Two-component system - Bartonella vinsonii subsp. berkhoffii
KEGG pathway bvn02020
Organism: Bartonella vinsonii subsp. berkhoffii (Prokaryotes > Bacteria > Alphaproteobacteria > Bartonella)
Derived from the reference map by orthology, which does not show that the pathway is active here.
Class: Environmental Information Processing > Signal transduction

Two-component signal transduction systems enable bacteria to sense, respond, and adapt to changes in their environment or in their intracellular state. Each two-component system consists of a sensor protein-histidine kinase (HK) and a response regulator (RR). In the prototypical two-component pathway, the sensor HK phosphorylates its own conserved His residue in response to a signal(s) in the environment. Subsequently, the phosphoryl group of HK is transferred onto a specific Asp residue on the RR. The activated RR can then effect changes in cellular physiology, often by regulating gene expression. Two-component pathways thus often enable cells to sense and respond to stimuli by inducing changes in transcription.

Interactions and regulation (reference wiring, genes placed by orthology):
  Key: -> activation, -| inhibition, => induced expression, =| repressed expression, --- binding, -+- dissociation, ..> indirect effect, -/- lost interaction, ... state change.
  Potassium cation is linked to envZ (relation type not given)
  envZ -> ompR (phosphorylation)
  Nitrogen is linked to ntrY (relation type not given)
  ntrY -> ntrX (phosphorylation)
  batS -> batR (phosphorylation)
  divK -> pleC
  divK -| cckA (indirect effect)
  cckA -> BVwin_10360 [chpT] (phosphorylation)
  BVwin_10360 [chpT] -| BVwin_08400 [cpdR] (phosphorylation)
  BVwin_10360 [chpT] -> ctrA (phosphorylation)

Genes:
  pstS (BVwin_02220): periplasmic phosphate binding protein [K02040]
  envZ (BVwin_10070): sensor histidine kinase EnvZ [K07638; EC 2.7.13.3]
  ompR (BVwin_10060): transcriptional regulator OmpR [K07659]
  htrA1 (BVwin_04150): serine protease [K04771; EC 3.4.21.107]
  htrA3 (BVwin_06250): serine protease [K04771; EC 3.4.21.107]
  BVwin_08190: cytochrome c oxidase assembly protein [K02259; EC 1.17.99.9]
  dnaA (BVwin_01060): chromosomal replication initiator protein [K02313]
  batS (BVwin_00550): two-component sensor histidine kinase [K14980; EC 2.7.13.3]
  batR (BVwin_00560): transcriptional regulator BatR [K14981]
  glnB (BVwin_08910): nitrogen regulatory protein P-II 1 [K04751]
  glnA1 (BVwin_02860): glutamine synthetase [K01915; EC 6.3.1.2]
  glnA2 (BVwin_08920): glutamine synthetase [K01915; EC 6.3.1.2]
  ntrY (BVwin_05230): nitrogen regulation protein NtrY [K13598; EC 2.7.13.3]
  ntrX (BVwin_05240): nitrogen regulation protein NtrX [K13599]
  pleC (BVwin_04210): two-component sensor histidine kinase [K07716; EC 2.7.13.3]
  divK (BVwin_06380): two component response regulator [K11443]
  cckA (BVwin_08460): sensor histidine kinase [K13587; EC 2.7.13.3]
  BVwin_10360: hypothetical protein [K13588]
  ctrA (BVwin_10350): cell cycle transcriptional regulator CtrA [K13584]
  BVwin_08400: response regulator [K13589]
  gltL (BVwin_09360): glutamate-aspartate ABC transporter ATP-binding component [K10004; EC 7.4.2.1]
  gltK (BVwin_09350): glutamate-aspartate ABC transporter permease component [K10002]
  gltJ (BVwin_09340): glutamate-aspartate ABC transporter permease component [K10003]
  gltI (BVwin_09330): glutamate-aspartate ABC transporter periplasmic component [K10001]
  fbcF (BVwin_10220): ubiquinol-cytochrome c reductase iron-sulfur subunit [K00411; EC 7.1.1.8]
  fbcC (BVwin_10200): ubiquinol-cytochrome c reductase cytochrome c1 subunit [K00413]
  cyc (BVwin_02160): cytochrome c [K08738]
  tolC (BVwin_09400): type I secretion outer membrane protein TolC [K12340]
